One carbon pool by folate - Rhodococcus sacchari
KEGG pathway rsf00670
Organism: Rhodococcus sacchari (Prokaryotes > Bacteria > Actinomycetota > Rhodococcus)
The steps and any description are KEGG's general ones. This genome's genes are matched to them by orthology.
Only part of this genome's gene assignments is listed here.
Class: Metabolism > Metabolism of cofactors and vitamins

Methionine degradation (module M00035, partly present):
1) L-Methionine => S-Adenosyl-L-methionine. Orthophosphate + Diphosphate + S-Adenosyl-L-methionine <=> ATP + L-Methionine + H2O (R00177, EC 2.5.1.6). Catalysed by S-adenosylmethionine synthetase: metK (OED52_09650).
2) S-Adenosyl-L-methionine => S-Adenosyl-L-homocysteine. S-Adenosyl-L-methionine + DNA cytosine <=> S-Adenosyl-L-homocysteine + 5-Methylcytosine in DNA (R04858, EC 2.1.1.37). Catalysed by DNA (cytosine-5)-methyltransferase 1: dcm (OED52_01130).
3) S-Adenosyl-L-homocysteine => L-Homocysteine. S-Adenosyl-L-homocysteine + H2O <=> Adenosine + L-Homocysteine (R00192, EC 3.13.2.1). Catalysed by adenosylhomocysteinase: ahcY (OED52_14255).
4) L-Serine + L-Homocysteine => L-Cystathionine. Reaction R01290.

Further reactions:
  5-Methyltetrahydrofolate <=> Tetrahydrofolate. 5-Methyltetrahydrofolate + L-Homocysteine <=> Tetrahydrofolate + L-Methionine (R00946, EC 2.1.1.13). Catalysed by 5-methyltetrahydrofolate--homocysteine methyltransferase: metH (OED52_10750).
  Tetrahydrofolate <=> 5,10-Methylenetetrahydrofolate. [Protein]-S8-aminomethyldihydrolipoyllysine + Tetrahydrofolate <=> Dihydrolipoylprotein + 5,10-Methylenetetrahydrofolate + Ammonia (R04125, EC 2.1.2.10). Catalysed by glycine cleavage system T protein (aminomethyltransferase): gcvT (OED52_12455).
  5,10-Methylenetetrahydrofolate <=> Tetrahydrofolate. 5,10-Methylenetetrahydrofolate + dUMP + NADPH + H+ <=> Tetrahydrofolate + dTMP + NADP+ (R06613, EC 2.1.1.148). Catalysed by thymidylate synthase (FAD): thyX (OED52_08745).
  5,10-Methylenetetrahydrofolate => 5-Methyltetrahydrofolate. 5-Methyltetrahydrofolate + NAD+ <=> 5,10-Methylenetetrahydrofolate + NADH + H+ (R07168, EC 1.5.1.54). Catalysed by methylenetetrahydrofolate reductase (NADH): metF (OED52_12265).
  5,10-Methenyltetrahydrofolate => Folinic acid. Folinic acid <=> 5,10-Methenyltetrahydrofolate + H2O (R02300, EC 2.1.2.10). Catalysed by glycine cleavage system T protein (aminomethyltransferase): gcvT.
  5,10-Methenyltetrahydrofolate => Tetrahydrofolate. 5'-Phosphoribosylglycinamide + 5,10-Methenyltetrahydrofolate + H2O <=> 5'-Phosphoribosyl-N-formylglycinamide + Tetrahydrofolate (R04326, EC 2.1.2.2). Catalysed by phosphoribosylglycinamide formyltransferase 1: purN (OED52_04455).
  10-Formyltetrahydrofolate => Tetrahydrofolate. 10-Formyltetrahydrofolate + H2O <=> Formate + Tetrahydrofolate (R00944, EC 3.5.1.10). Catalysed by formyltetrahydrofolate deformylase: purU (OED52_16155).
  10-Formyltetrahydrofolate <=> Tetrahydrofolate. 10-Formyltetrahydrofolate + 5'-Phosphoribosylglycinamide <=> Tetrahydrofolate + 5'-Phosphoribosyl-N-formylglycinamide (R04325, EC 2.1.2.2). Catalysed by phosphoribosylglycinamide formyltransferase 1: purN.
  10-Formyltetrahydrofolate <=> Tetrahydrofolate. 10-Formyltetrahydrofolate + 1-(5'-Phosphoribosyl)-5-amino-4-imidazolecarboxamide <=> Tetrahydrofolate + 1-(5'-Phosphoribosyl)-5-formamido-4-imidazolecarboxamide (R04560, EC 2.1.2.3). Catalysed by phosphoribosylaminoimidazolecarboxamide formyltransferase / IMP cyclohydrolase: purH (OED52_04460).

Other genes on the map:
  gcvP (OED52_11165): glycine cleavage system P protein (glycine dehydrogenase) [K00281; EC 1.4.4.2]
  lpdA (OED52_16445): dihydrolipoyl dehydrogenase [K00382; EC 1.8.1.4]
  gcvH (OED52_11190): glycine cleavage system H protein [K02437]

Modules complete in this genome:
  Glycine cleavage system (M00621)
